Pathway: ABC transporters - Corynebacterium suranareeae
KEGG pathway csur02010
Organism: Corynebacterium suranareeae (Prokaryotes > Bacteria > Actinomycetota > Corynebacterium)
Projected from a reference pathway through KEGG orthologs, so not all of it need apply to this organism.
Class: Environmental Information Processing > Membrane transport

[Interactions and regulation (reference wiring, genes placed by orthology)]
* Orthophosphate is linked to the complex of pstB + pstA + pstC + pstS (relation type not given).
* Orthophosphoric monoester is linked to the complex of N24_1551 [phnC] + N24_1549 [phnE]/N24_1550 [phnE] + N24_1552 [phnD] (relation type not given).
* Lipopolysaccharide is linked to the complex of rfbE + rfbD (relation type not given).
* Alkanesulfonate is linked to the complex of N24_1344 [ssuB] + N24_1343 [ssuC] + N24_1345 [ssuA] (relation type not given).
* Hemine is linked to the complex of N24_2084 [hrtA] + N24_2083 [hrtB] (relation type not given).
* Fe3+ is linked to the complex of N24_0565 [afuC] + N24_0566 [afuB] + N24_0567 [afuA] (relation type not given).
* Molybdate is linked to the complex of modB + modA (relation type not given).
* L-Glutamate is linked to the complex of gluA + gluD + gluC + gluB (relation type not given).
* Maltose/Maltodextrin is linked to N24_0332 [msmX]/N24_0861 [msmX] (relation type not given).
* Galactose oligosaccharide/Cyclomaltodextrin/Maltodextrin is linked to N24_0332 [msmX]/N24_0861 [msmX] (relation type not given).
* Melibiose/Raffinose/Isomaltotriose is linked to N24_0332 [msmX]/N24_0861 [msmX] (relation type not given).
* Mannitol/D-Sorbitol is linked to N24_0332 [msmX]/N24_0861 [msmX] (relation type not given).
* D-Methionine is linked to the complex of metN + metI + metQ (relation type not given).
* Urea is linked to the complex of urtE + urtD + urtC + urtB + urtA (relation type not given).
* Sucrose/Maltose/alpha,alpha-Trehalose is linked to N24_0332 [msmX]/N24_0861 [msmX] (relation type not given).
* Oligopeptide is linked to the complex of N24_2064 [oppF] + N24_2063 [oppC] + N24_2062 [oppB] + N24_2061 [oppA]/N24_2448 [oppA] (relation type not given).
* alpha,alpha-Trehalose/Maltose is linked to the complex of N24_0857 [thuG] + N24_0858 [thuF] + N24_0860 [thuE] (relation type not given).
* Cellobiose is linked to N24_0332 [msmX]/N24_0861 [msmX] (relation type not given).
* alpha-1,5-L-Arabinobiose/alpha-1,5-L-Arabinotriose/alpha-1,5-L-Arabinotetraose is linked to N24_0332 [msmX]/N24_0861 [msmX] (relation type not given).
* Chitobiose is linked to N24_0332 [msmX]/N24_0861 [msmX] (relation type not given).
* Coelichelin/Fe-enterobactin is linked to the complex of fepB group (fepB, N24_2937 [fepB], N24_2895 [fepB], N24_2796 [desE], N24_3168 [fagD], N24_0464 [fagD], N24_0264 [fagD], N24_0782 [fagD], N24_1378 [fagD], N24_0803 [fagD], N24_0925 [fagD], N24_2108 [fagD]) + fepD group (fepD, N24_2938 [fepD], N24_0029 [fepD], N24_0645 [fepD], N24_0802 [fepD], N24_2797 [fepD]) + fepC group (fepC, N24_0031 [fepC], N24_2940 [fepC], N24_0643 [fepC], N24_0800 [fepC], N24_2799 [fepC]) + fepG group (fepG, N24_0030 [fepG], N24_2939 [fepG], N24_0644 [fepG], N24_0801 [fepG], N24_2798 [fepG]) (relation type not given).
* D-Glucose/D-Mannose is linked to N24_0332 [msmX]/N24_0861 [msmX] (relation type not given).
* AI-2/D-Ribose/D-Xylose is linked to the complex of N24_1373 [rbsA] + N24_1374 [rbsC] + N24_1375 [rbsB] (relation type not given).
* Biotin is linked to the complex of bioN + bioM + bioY (relation type not given).
* Biotin is linked to the complex of cbiQ1/N24_2921 [ecfT]/N24_0674 [ecfT] + bioY (relation type not given).
* sn-Glycerol 3-phosphate is linked to the complex of N24_1477 [ugpC] + ugpE + ugpA + ugpB (relation type not given).

[Genes]
* N24_1345: ABC transporter periplasmic component [K15553]
* N24_1343: ABC transporter permease [K15554]
* N24_1344: ABC transporter ATPase [K15555; EC 7.6.2.14]
* modA (N24_0330): ABC transporter periplasmic component [K02020]
* modB (N24_0329): sulfate transport system permease [K02018]
* N24_0567: ABC transporter substrate-binding protein [K02012]
* N24_0566: ABC transporter permease [K02011]
* N24_0565: ABC transporter ATP-binding protein [K02010; EC 7.2.2.7]
* N24_0332: ABC transporter ATPase [K10112; EC 7.5.2.-]
* N24_0861: ABC transporter ATP-binding protein [K10112; EC 7.5.2.-]
* N24_0860: ABC transporter periplasmic component [K10236]
* N24_0858: ABC transporter permease [K10237]
* N24_0857: sugar ABC transporter permease [K10238]
* N24_1375: sugar ABC transporter substrate-binding protein [K10439]
* N24_1374: ABC transporter permease [K10440]
* N24_1373: ABC transporter duplicated ATPase [K10441; EC 7.5.2.7]
* rbsD (N24_1376): D-ribose pyranase [K06726; EC 5.4.99.62]
* ugpB (N24_1476): glycerol-3-phosphate-binding periplasmic protein [K05813]
* ugpA (N24_1474): ABC transporter permease [K05814]
* ugpE (N24_1475): ABC transporter permease [K05815]
* N24_1477: ABC transporter ATP-binding protein [K05816; EC 7.6.2.10]
* pstS (N24_2657): ABC transporter periplasmic component [K02040]
* pstC (N24_2656): phosphate transport system permease [K02037]
* pstA (N24_2655): phosphate transport system permease [K02038]
* pstB (N24_2654): phosphate transporter ATP-binding protein [K02036; EC 7.3.2.1]
* N24_1552: ABC transporter periplasmic component [K02044]
* N24_1549: ABC transporter permease [K02042]
* N24_1550: ABC transporter permease [K02042]
* N24_1551: ABC transporter ATPase [K02041; EC 7.3.2.2]
* gluB (N24_2024): glutamate-binding protein GluB [K10005]
* gluC (N24_2025): glutamate transport system permease [K10006]
* gluD (N24_2026): glutamate transporter permease [K10007]
* gluA (N24_2023): glutamate transporter ATP-binding protein GluA [K10008; EC 7.4.2.1]
* metQ (N24_0774): ABC transporter periplasmic component [K02073]
* metI (N24_0772): ABC transporter permease [K02072]
* metN (N24_0773): ABC transporter ATP-binding protein [K02071]
* urtA (N24_1050): ABC transporter substrate-binding protein [K11959]
* urtB (N24_1051): ABC transporter permease [K11960]
* urtC (N24_1052): ABC transporter permease [K11961]
* urtD (N24_1053): ABC transporter ATP-binding protein [K11962]
* urtE (N24_1054): ABC transporter ATP-binding protein [K11963]
* N24_2061: peptide ABC transporter peptide-binding protein [K15580]
* N24_2448: peptide ABC transporter peptide-binding protein [K15580]
* N24_2062: peptide ABC transporter permease [K15581]
* N24_2063: peptide ABC transporter permease [K15582]
* N24_2064: peptide ABC transporter ATP-binding protein [K10823, K15583]
* fepB (N24_0028): iron-enterobactin transporter periplasmic binding protein [K23185]
* N24_2937: iron-enterobactin transporter periplasmic binding protein [K23185]
* N24_2895: ferric enterobactin ABC transporter substrate-binding protein [K23185]
* N24_2796: iron-siderophore uptake ABC system substrate-binding component [K25287]
* N24_3168: ABC transporter periplasmic component [K25286]
* N24_0464: Fe3+-siderophores ABC transporter [K25286]
* N24_0264: iron ABC transport system substrate-binding protein [K25286]
* N24_0782: ABC-type Fe3+-siderophores transport system, periplasmic component [K25286]
* N24_1378: ABC transporter periplasmic component [K25286]
* N24_0803: ABC transporter periplasmic component [K25286]
* N24_0925: ABC-type cobalamin/Fe3+-siderophore transport system, periplasmic component [K25286]
* N24_2108: ABC transporter substrate-binging protein [K25286]
* N24_2938: iron-siderophore uptake ABC transporter transmembrane protein [K23186]
* N24_0029: iron-siderophore ABC transporter permease protein [K23186]
* fepD (N24_0262): Fe3+-siderophore ABC transporter permease [K23186]
* N24_0645: ABC transporter permease [K23186]
* N24_0802: ABC transporter permease [K23186]
* N24_2797: ABC transporter permease [K23186]
* N24_0030: ABC transporter permease [K23187]
* N24_2939: iron-siderophore uptake ABC transporter permease [K23187]
* fepG (N24_0261): ABC transporter permease [K23187]
* N24_0644: iron ABC transport system permease [K23187]
* N24_0801: ABC transporter permease [K23187]
* N24_2798: ABC transporter permease [K23187]
* N24_0031: ABC transporter ATPase [K23188; EC 7.2.2.17, 7.2.2.-]
* N24_2940: iron-siderophore uptake ABC transporter ATPase [K23188; EC 7.2.2.17, 7.2.2.-]
* fepC (N24_0260): ferric enterobactin transport ATP-binding protein [K23188; EC 7.2.2.17, 7.2.2.-]
* N24_0643: iron ABC transport system ATP-binding protein [K23188; EC 7.2.2.17, 7.2.2.-]
* N24_0800: iron ABC transporter ATP-binding protein [K23188; EC 7.2.2.17, 7.2.2.-]
* N24_2799: ferric enterobactin transport ATP-binding protein [K23188; EC 7.2.2.17, 7.2.2.-]
* bioY (N24_2030): biotin synthase [K03523]
* bioN (N24_2032): ABC transporter permease [K16783]
* bioM (N24_2031): ABC transporter ATP-binding protein [K16784; EC 7.6.2.-]
* N24_2921: ABC transporter permease [K16785]
* N24_0674: cobalt transport protein [K16785]
* cbiQ1 (N24_1199): cobalt ABC transporter permease [K16785]
* N24_2127: ABC transporter permease [K11051]
* N24_2128: ABC transporter ATP-binding protein [K11050]
* rfbD (N24_0317): O-antigen export system permease [K09690]
* rfbE (N24_0316): O-antigen export system ATP-binding protein [K09691; EC 7.5.2.14]
* N24_2083: ABC transporter permease [K09813]
* N24_2084: ABC transporter ATPase [K09814; EC 7.6.2.-]
* ftsX (N24_0921): cell division protein FtsX [K09811]
* ftsE (N24_0920): cell division ATP-binding protein FtsE [K09812]
* N24_2185: ABC transporter ATPase [K14698; EC 7.-.-.-]
* N24_2186: drugs-transport transmembrane ATP-binding protein ABC transporter [K14699; EC 7.-.-.-]
* N24_1086: ABC transporter ATPase [K18887]
* N24_1085: ABC transporter ATP-binding component [K18888]
* cydC (N24_1264): ABC transporter ATP-binding protein CydC [K16012]
* cydD (N24_1265): ABC transporter ATPase/permease CydD [K16013]
* N24_2213: ABC transporter ATPase [K18230]
